Metabolism of xenobiotics by cytochrome P450 - Cotesia glomerata
KEGG pathway cglo00980
Organism: Cotesia glomerata (Eukaryotes > Animals > Insects > Hymenoptera)
Projected from a reference pathway through KEGG orthologs, so not all of it need apply to this organism.
Only part of this genome's gene assignments is listed here.
Class: Metabolism > Xenobiotics biodegradation and metabolism

Reactions
  (1R,2S)-Naphthalene 1,2-oxide => (1R)-Hydroxy-(2R)-glutathionyl-1,2-dihydronaphthalene. (1R,2S)-Naphthalene 1,2-oxide + Glutathione <=> (1R)-Hydroxy-(2R)-glutathionyl-1,2-dihydronaphthalene (R07002, EC 2.5.1.18). Catalysed by prostaglandin-H2 D-isomerase / glutathione transferase: 123275043, GstS4 (123275265).
  1,2-Dihydronaphthalene-1,2-diol => Naphthalene-1,2-diol. 1,2-Dihydronaphthalene-1,2-diol + NADP+ <=> Naphthalene-1,2-diol + NADPH + H+ (R07015, EC 1.3.1.20). Catalysed by dihydrodiol dehydrogenase / D-xylose 1-dehydrogenase (NADP): 123267783.
  (1S,2R)-Naphthalene 1,2-oxide => (1R)-Glutathionyl-(2R)-hydroxy-1,2-dihydronaphthalene. (1S,2R)-Naphthalene 1,2-oxide + Glutathione <=> (1R)-Glutathionyl-(2R)-hydroxy-1,2-dihydronaphthalene (R07003, EC 2.5.1.18). Catalysed by prostaglandin-H2 D-isomerase / glutathione transferase: 123275043, GstS4.
  (1S,2R)-Naphthalene 1,2-oxide => (1S)-Hydroxy-(2S)-glutathionyl-1,2-dihydronaphthalene. (1S,2R)-Naphthalene 1,2-oxide + Glutathione <=> (1S)-Hydroxy-(2S)-glutathionyl-1,2-dihydronaphthalene (R07004, EC 2.5.1.18). Catalysed by prostaglandin-H2 D-isomerase / glutathione transferase: 123275043, GstS4.
  1-Nitronaphthalene-7,8-oxide => 1-Nitro-7-hydroxy-8-glutathionyl-7,8-dihydronaphthalene. 1-Nitronaphthalene-7,8-oxide + Glutathione <=> 1-Nitro-7-hydroxy-8-glutathionyl-7,8-dihydronaphthalene (R07023, EC 2.5.1.18). Catalysed by prostaglandin-H2 D-isomerase / glutathione transferase: 123275043, GstS4.
  1-Nitronaphthalene-7,8-oxide => 1-Nitro-7-glutathionyl-8-hydroxy-7,8-dihydronaphthalene. 1-Nitronaphthalene-7,8-oxide + Glutathione <=> 1-Nitro-7-glutathionyl-8-hydroxy-7,8-dihydronaphthalene (R07024, EC 2.5.1.18). Catalysed by prostaglandin-H2 D-isomerase / glutathione transferase: 123275043, GstS4.
  1-Nitronaphthalene-5,6-oxide => 1-Nitro-5-hydroxy-6-glutathionyl-5,6-dihydronaphthalene. 1-Nitronaphthalene-5,6-oxide + Glutathione <=> 1-Nitro-5-hydroxy-6-glutathionyl-5,6-dihydronaphthalene (R07025, EC 2.5.1.18). Catalysed by prostaglandin-H2 D-isomerase / glutathione transferase: 123275043, GstS4.
  1-Nitronaphthalene-5,6-oxide => 1-Nitro-5-glutathionyl-6-hydroxy-5,6-dihydronaphthalene. 1-Nitronaphthalene-5,6-oxide + Glutathione <=> 1-Nitro-5-glutathionyl-6-hydroxy-5,6-dihydronaphthalene (R07026, EC 2.5.1.18). Catalysed by prostaglandin-H2 D-isomerase / glutathione transferase: 123275043, GstS4.
  Bromobenzene-3,4-oxide => 3,4-Dihydro-3-hydroxy-4-S-glutathionyl bromobenzene. Bromobenzene-3,4-oxide + Glutathione <=> 3,4-Dihydro-3-hydroxy-4-S-glutathionyl bromobenzene (R07069, EC 2.5.1.18). Catalysed by prostaglandin-H2 D-isomerase / glutathione transferase: 123275043, GstS4.
  Bromobenzene-2,3-oxide => 2,3-Dihydro-2-S-glutathionyl-3-hydroxy bromobenzene. Bromobenzene-2,3-oxide + Glutathione <=> 2,3-Dihydro-2-S-glutathionyl-3-hydroxy bromobenzene (R07070, EC 2.5.1.18). Catalysed by prostaglandin-H2 D-isomerase / glutathione transferase: 123275043, GstS4.
  Benzo[a]pyrene-7,8-dihydrodiol => 7,8-Dihydro-7-hydroxy-8-S-glutathionyl-benzo[a]pyrene. Benzo[a]pyrene-7,8-dihydrodiol + Glutathione <=> 7,8-Dihydro-7-hydroxy-8-S-glutathionyl-benzo[a]pyrene + H2O (R07084, EC 2.5.1.18). Catalysed by prostaglandin-H2 D-isomerase / glutathione transferase: 123275043, GstS4.
  Benzo[a]pyrene-4,5-oxide => 4,5-Dihydro-4-hydroxy-5-S-glutathionyl-benzo[a]pyrene. Benzo[a]pyrene-4,5-oxide + Glutathione <=> 4,5-Dihydro-4-hydroxy-5-S-glutathionyl-benzo[a]pyrene (R07083, EC 2.5.1.18). Catalysed by prostaglandin-H2 D-isomerase / glutathione transferase: 123275043, GstS4.
  2,2-Dichloroacetaldehyde => S-(2,2-Dichloro-1-hydroxy)ethyl glutathione. 2,2-Dichloroacetaldehyde + Glutathione <=> S-(2,2-Dichloro-1-hydroxy)ethyl glutathione (R07091, EC 2.5.1.18). Catalysed by prostaglandin-H2 D-isomerase / glutathione transferase: 123275043, GstS4.
  1,1-Dichloroethylene epoxide => 2-(S-Glutathionyl)acetyl chloride. 1,1-Dichloroethylene epoxide + Glutathione <=> 2-(S-Glutathionyl)acetyl chloride + Hydrochloric acid (R07092, EC 2.5.1.18). Catalysed by prostaglandin-H2 D-isomerase / glutathione transferase: 123275043, GstS4.
  2-(S-Glutathionyl)acetyl chloride => 2-(S-Glutathionyl)acetyl glutathione. 2-(S-Glutathionyl)acetyl chloride + Glutathione <=> 2-(S-Glutathionyl)acetyl glutathione + Hydrochloric acid (R07094, EC 2.5.1.18). Catalysed by prostaglandin-H2 D-isomerase / glutathione transferase: 123275043, GstS4.
  Chloroacetyl chloride => S-(2-Chloroacetyl)glutathione. Chloroacetyl chloride + Glutathione <=> S-(2-Chloroacetyl)glutathione + Hydrochloric acid (R07093, EC 2.5.1.18). Catalysed by prostaglandin-H2 D-isomerase / glutathione transferase: 123275043, GstS4.
  Chloral hydrate => Trichloroacetate. Chloral hydrate + NAD+ <=> Trichloroacetate + NADH + H+ (R07104, EC 1.2.1.5). Catalysed by aldehyde dehydrogenase (NAD(P)+): Aldh-III (123259178).
  Chloral hydrate => Trichloroethanol. Chloral hydrate + NADH + H+ <=> Trichloroethanol + NAD+ + H2O (R07105, EC 1.1.1.1). Catalysed by S-(hydroxymethyl)glutathione dehydrogenase / alcohol dehydrogenase: Fdh (123266733).
  Trichloroethanol <=> Trichloroethanol glucuronide. Trichloroethanol + UDP-glucuronate <=> Trichloroethanol glucuronide + UDP (R07106, EC 2.4.1.17). Catalysed by glucuronosyltransferase: 123264137, 123265813, 123269165, 123270505, 123270508, 123270510.
  Trichloroethene => S-(1,2-Dichlorovinyl)glutathione. Trichloroethene + Glutathione <=> S-(1,2-Dichlorovinyl)glutathione + Hydrochloric acid (R07100, EC 2.5.1.18). Catalysed by prostaglandin-H2 D-isomerase / glutathione transferase: 123275043, GstS4.
  2-Bromoacetaldehyde => S-(Formylmethyl)glutathione. 2-Bromoacetaldehyde + Glutathione <=> S-(Formylmethyl)glutathione + Hydrobromic acid (R07116, EC 2.5.1.18). Catalysed by prostaglandin-H2 D-isomerase / glutathione transferase: 123275043, GstS4.
  1,2-Dibromoethane => Glutathione episulfonium ion. 1,2-Dibromoethane + Glutathione + H+ <=> Glutathione episulfonium ion + 2 Hydrobromic acid (R07113, EC 2.5.1.18). Catalysed by prostaglandin-H2 D-isomerase / glutathione transferase: 123275043, GstS4.
  Aflatoxin B1-exo-8,9-epoxide => Aflatoxin B1exo-8,9-epoxide-GSH. Aflatoxin B1-exo-8,9-epoxide + Glutathione <=> Aflatoxin B1exo-8,9-epoxide-GSH (R09409, EC 2.5.1.18). Catalysed by prostaglandin-H2 D-isomerase / glutathione transferase: 123275043, GstS4.
  Links 4-(Methylnitrosamino)-1-(3-pyridyl)-1-butanol and 4-(Methylnitrosamino)-1-(3-pyridyl)-1-butanol glucuronide. 4-(Methylnitrosamino)-1-(3-pyridyl)-1-butanol + UDP-glucuronate <=> 4-(Methylnitrosamino)-1-(3-pyridyl)-1-butanol glucuronide + UDP (R09426, EC 2.4.1.17). Catalysed by glucuronosyltransferase: 123264137, 123265813, 123269165, 123270505, 123270508, 123270510.
  Links 4-(Methylnitrosamino)-1-(3-pyridyl)-1-butanol and NNAL-N-glucuronide. 4-(Methylnitrosamino)-1-(3-pyridyl)-1-butanol + UDP-glucuronate <=> NNAL-N-glucuronide + UDP (R09427, EC 2.4.1.17). Catalysed by glucuronosyltransferase: 123264137, 123265813, 123269165, 123270505, 123270508, 123270510.
